D-alanine biosynthesis in Sporobacter termitidis DSM 10068

Class: Amino-acid biosynthesis. Proteins placed by automatic annotation (unreviewed entries).

Sub-pathway: D-alanine from L-alanine
Step 1 of 1: alanine racemase (EC 5.1.1.1). Genes: SAMN02745823_01224 (A0A1M5WE94), SAMN02745823_03635 (A0A1M5ZEZ6)
  L-alanine = D-alanine [RHEA:20249]
